Pathway: Carbon fixation in photosynthetic organisms - Stenomitos frigidus
KEGG pathway sfri00710
Organism: Stenomitos frigidus (Prokaryotes > Bacteria > Cyanobacteriota > Stenomitos)
Derived from the reference map by orthology, which does not show that the pathway is active here.
Only part of this genome's gene assignments is listed here.
Class: Metabolism > Energy metabolism

CAM (Crassulacean acid metabolism), dark (module M00168, complete in this genome)
1) Phosphoenolpyruvate + CO2 => Oxaloacetate. Orthophosphate + Oxaloacetate <=> H2O + Phosphoenolpyruvate + CO2 (R00345, EC 4.1.1.31). Catalysed by phosphoenolpyruvate carboxylase: ppc (RBJ76_02750).
2) Oxaloacetate => (S)-Malate. (S)-Malate + NAD+ <=> Oxaloacetate + NADH + H+ (R00342, EC 1.1.1.37). Catalysed by malate dehydrogenase: mdh (RBJ76_14815).

Reductive pentose phosphate cycle (Calvin cycle) (module M00165, partly present)
1) CO2 + D-Ribulose 1,5-bisphosphate => 3-Phospho-D-glycerate. D-Ribulose 1,5-bisphosphate + CO2 + H2O <=> 2 3-Phospho-D-glycerate (R00024, EC 4.1.1.39). Catalysed by ribulose-bisphosphate carboxylase large chain: RBJ76_07400.
2) 3-Phospho-D-glycerate => 3-Phospho-D-glyceroyl phosphate. Reaction R01512.
3) 3-Phospho-D-glyceroyl phosphate => D-Glyceraldehyde 3-phosphate. Reaction R01061 or R01063.
4) D-Glyceraldehyde 3-phosphate <=> Glycerone phosphate (R01015, EC 5.3.1.1). Catalysed by triosephosphate isomerase (TIM): tpiA (RBJ76_28080).
5) D-Glyceraldehyde 3-phosphate + Glycerone phosphate => D-Fructose 1,6-bisphosphate. D-Fructose 1,6-bisphosphate <=> Glycerone phosphate + D-Glyceraldehyde 3-phosphate (R01068, EC 4.1.2.13). Catalysed by fructose-bisphosphate aldolase, class II: fba (RBJ76_14785).
6) D-Fructose 1,6-bisphosphate => D-Fructose 6-phosphate. D-Fructose 1,6-bisphosphate + H2O <=> D-Fructose 6-phosphate + Orthophosphate (R00762, EC 3.1.3.11). Catalysed by fructose-1,6-bisphosphatase I: fbp (RBJ76_25080); fructose-1,6-bisphosphatase II / sedoheptulose-1,7-bisphosphatase: glpX (RBJ76_19060).
7) D-Fructose 6-phosphate + D-Glyceraldehyde 3-phosphate <=> D-Erythrose 4-phosphate + D-Xylulose 5-phosphate (R01067, EC 2.2.1.1). Catalysed by transketolase: tkt (RBJ76_11250).
8) D-Erythrose 4-phosphate + Glycerone phosphate => Sedoheptulose 1,7-bisphosphate. Sedoheptulose 1,7-bisphosphate <=> Glycerone phosphate + D-Erythrose 4-phosphate (R01829, EC 4.1.2.13). Catalysed by fructose-bisphosphate aldolase, class II: fba.
9) From the product of step 7: D-Erythrose 4-phosphate + D-Fructose 6-phosphate => Sedoheptulose 7-phosphate + D-Glyceraldehyde 3-phosphate. Reaction R08575.
10) From the product of step 8: Sedoheptulose 1,7-bisphosphate => Sedoheptulose 7-phosphate. Sedoheptulose 1,7-bisphosphate + H2O <=> Sedoheptulose 7-phosphate + Orthophosphate (R01845, EC 3.1.3.11, 3.1.3.37). Catalysed by fructose-1,6-bisphosphatase II / sedoheptulose-1,7-bisphosphatase: glpX.
11) Sedoheptulose 7-phosphate + D-Glyceraldehyde 3-phosphate <=> D-Ribose 5-phosphate + D-Xylulose 5-phosphate (R01641, EC 2.2.1.1). Catalysed by transketolase: tkt.
12) D-Ribose 5-phosphate <=> D-Ribulose 5-phosphate (R01056, EC 5.3.1.6). Catalysed by ribose 5-phosphate isomerase A: rpiA (RBJ76_14340).
13) From the product of step 11: D-Xylulose 5-phosphate => D-Ribulose 5-phosphate. D-Ribulose 5-phosphate <=> D-Xylulose 5-phosphate (R01529, EC 5.1.3.1). Catalysed by ribulose-phosphate 3-epimerase: rpe (RBJ76_20390).
14) D-Ribulose 5-phosphate => D-Ribulose 1,5-bisphosphate. Reaction R01523.

Modules complete in this genome
* CAM (Crassulacean acid metabolism), dark (M00168)
